L-homocysteine biosynthesis in Steroidobacter agaridevorans

Class: Amino-acid biosynthesis. Proteins placed by automatic annotation (unreviewed entries).

Sub-pathway: L-homocysteine from S-adenosyl-L-homocysteine
Step 1 of 1: adenosylhomocysteinase (EC 3.13.2.1). Genes: ahcY (GCM10011487_36240, A0A829YE99)
  S-adenosyl-L-homocysteine + H2O = L-homocysteine + adenosine [RHEA:21708]
